CYP2E1: predicted functional interactions
Reactome functional interaction network. Organism: Homo sapiens.

CYP2E1 has a predicted functional interaction (classifier score) with CYP2B6 (0.94).